Phosphatidylglycerol biosynthesis in Kushneria konosiri

Class: Phospholipid metabolism. Proteins placed by automatic annotation (unreviewed entries).

Sub-pathway: phosphatidylglycerol from CDP-diacylglycerol
Step 2 of 2: phosphatidylglycerophosphatase (EC 3.1.3.27). Genes: B9G99_01530 (A0A2Z2H3G9)
  a 1,2-diacyl-sn-glycero-3-phospho-(1'-sn-glycero-3'-phosphate) + H2O = a 1,2-diacyl-sn-glycero-3-phospho-(1'-sn-glycerol) + phosphate [RHEA:33751]
